Spermidine biosynthesis in Keratinibaculum paraultunense

Class: Amine and polyamine biosynthesis. Proteins placed by automatic annotation (unreviewed entries).

Sub-pathway: spermidine from putrescine
Step 1 of 1: spermidine synthase (EC 2.5.1.16). Genes: speE (EDD65_107142, A0A4R3KU59), speE (EDD65_1015, A0A4R3L2H9)
  S-adenosyl 3-(methylsulfanyl)propylamine + putrescine = S-methyl-5'-thioadenosine + spermidine + H(+) [RHEA:12721]
